Terpenoid backbone biosynthesis in Parabacteroides distasonis ERR2221168
Subsystem of AGORA2 Parabacteroides distasonis ERR2221168, a genome-scale metabolic model of Parabacteroides distasonis ERR2221168, version 2.01. It holds 13 reactions and 10 genes.
Reactions are grouped by the subsystem they have in other AGORA2 strains.

1. 1-deoxy-D-xylulose 5-phosphate synthase (DXPS), EC 4.1.3.37
   Glyceraldehyde 3-phosphate + H+ + Pyruvate → CO2 + 1-deoxy-D-xylulose 5-phosphate  (cytoplasm)
   Genes: ERR2221168.contigs.RAST.CDS.1666

2. 1-deoxy-D-xylulose reductoisomerase, reversible (DXPRIr), EC 1.1.1.267
   1-deoxy-D-xylulose 5-phosphate + H+ + NADPH ⇌ 2-C-methyl-D-erythritol 4-phosphate + NADP+  (cytoplasm)
   Genes: ERR2221168.contigs.RAST.CDS.1413

3. 2-C-methyl-D-erythritol 4-phosphate cytidylyltransferase (MEPCT), EC 2.7.7.60
   2-C-methyl-D-erythritol 4-phosphate + CTP + H+ → 4-(cytidine 5-diphospho)-2-C-methyl-D-erythritol + Diphosphate  (cytoplasm)
   Genes: ERR2221168.contigs.RAST.CDS.3388 or ERR2221168.contigs.RAST.CDS.453 or ERR2221168.contigs.RAST.CDS.130 or ERR2221168.contigs.RAST.CDS.993

4. 4-(cytidine 5-diphospho)-2-C-methyl-D-erythritol kinase (CDPMEK), EC 2.7.1.148
   4-(cytidine 5-diphospho)-2-C-methyl-D-erythritol + ATP → 2-phospho-4-(cytidine 5-diphospho)-2-C-methyl-D-erythritol + ADP + H+  (cytoplasm)
   Genes: ERR2221168.contigs.RAST.CDS.1449

5. 2-C-methyl-D-erythritol 2,4-cyclodiphosphate synthase (MECDPS), EC 4.6.1.12
   2-phospho-4-(cytidine 5-diphospho)-2-C-methyl-D-erythritol → 2-C-methyl-D-erythritol 2,4-cyclodiphosphate + CMP  (cytoplasm)
   Genes: ERR2221168.contigs.RAST.CDS.1571

6. 2C-methyl-D-erythritol 2,4 cyclodiphosphate dehydratase (MECDPDH2), EC 1.17.7.1
   2-C-methyl-D-erythritol 2,4-cyclodiphosphate + NADH → 1-hydroxy-2-methyl-2-(E)-butenyl 4-diphosphate + H2O + NAD+  (cytoplasm)
   Genes: ERR2221168.contigs.RAST.CDS.2591

7. 1-hydroxy-2-methyl-2-(E)-butenyl 4-diphosphate reductase (dmpp) (DMPPS), EC 1.17.1.2
   1-hydroxy-2-methyl-2-(E)-butenyl 4-diphosphate + H+ + NADH → Dimethylallyl diphosphate + H2O + NAD+  (cytoplasm)
   Genes: ERR2221168.contigs.RAST.CDS.3465

8. 4-hydroxy-3-methylbut-2-enyl diphosphate reductase (NADP), reversible (DMPPS2r), EC 1.17.1.2
   1-hydroxy-2-methyl-2-(E)-butenyl 4-diphosphate + H+ + NADPH ⇌ Dimethylallyl diphosphate + H2O + NADP+  (cytoplasm)
   Genes: ERR2221168.contigs.RAST.CDS.3465

9. 1-hydroxy-2-methyl-2-(E)-butenyl 4-diphosphate reductase (ipdp) (IPDPS), EC 1.17.1.2
   1-hydroxy-2-methyl-2-(E)-butenyl 4-diphosphate + H+ + NADH → H2O + Isopentenyl diphosphate + NAD+  (cytoplasm)
   Genes: ERR2221168.contigs.RAST.CDS.3465

10. all-trans-Heptaprenyltransferase (HETT), EC 2.5.1.90
   all-trans-Heptaprenyl diphosphate + Isopentenyl diphosphate → all-trans-Octaprenyl diphosphate + Diphosphate  (cytoplasm)

11. trans-hexaprenyltranstransferase (HEXTT), EC 2.5.1.30
   all-trans-Hexaprenyl diphosphate + Isopentenyl diphosphate → all-trans-Heptaprenyl diphosphate + Diphosphate  (cytoplasm)

12. Hexaprenyl-pyrophosphate-synthase (IPFPHS), EC 2.5.1.83
   Farnesyl diphosphate + 3 Isopentenyl diphosphate → all-trans-Hexaprenyl diphosphate + 3 Diphosphate  (cytoplasm)

13. isopentenyl-diphosphateNAD(P)+ oxidoreductase (IPDPS2), EC 1.17.1.2
   1-hydroxy-2-methyl-2-(E)-butenyl 4-diphosphate + H+ + NADPH → H2O + Isopentenyl diphosphate + NADP+  (cytoplasm)
   Genes: ERR2221168.contigs.RAST.CDS.3465

Genes: ERR2221168.contigs.RAST.CDS.1449, ERR2221168.contigs.RAST.CDS.3465, ERR2221168.contigs.RAST.CDS.1413, ERR2221168.contigs.RAST.CDS.1666, ERR2221168.contigs.RAST.CDS.2591, ERR2221168.contigs.RAST.CDS.1571, ERR2221168.contigs.RAST.CDS.3388, ERR2221168.contigs.RAST.CDS.453, ERR2221168.contigs.RAST.CDS.130, ERR2221168.contigs.RAST.CDS.993